One subsystem of Gut microbiome atlas model msp_1072, a genome-scale metabolic model of unclassified Christensenellaceae-Catabacteriaceae (metagenomic species pangenome msp_1072): 7 reactions.
The model file names no subsystems; reactions are grouped by the subsystem or pathway that their identifiers have in BiGG, VMH, KEGG or MetaCyc, so a group may be only a fragment of its pathway.

1. ATP:pyruvate,orthophosphate phosphotransferase, EC 2.7.9.1
   PPi + AMP + Phosphoenolpyruvate -> ATP + Phosphate + Pyruvate + H+  (cytosol)

2. Acetyl-CoA:formate C-acetyltransferase, EC 2.3.1.54
   CoA + Pyruvate -> Acetyl-CoA + Formate  (cytosol)

3. (S)-Malate:NADP+ oxidoreductase(oxaloacetate-decarboxylating), EC 1.1.1.38, 1.1.1.39, 1.1.1.40, 4.1.1.3
   NAD + L-Malate <-> NADH + CO2 + Pyruvate  (cytosol)

4. (S)-Malate:NADP+ oxidoreductase(oxaloacetate-decarboxylating), EC 1.1.1.38, 1.1.1.39, 1.1.1.40, 4.1.1.3
   NADP + L-Malate <-> NADPH + CO2 + Pyruvate  (cytosol)

5. Oxaloacetate carboxy-lyase, EC 4.1.1.3
   Oxaloacetate + H+ -> CO2 + Pyruvate  (cytosol)

6. S-(2-Hydroxyacyl)glutathione hydrolase, EC 3.1.2.6
   H2O + (R)-S-Lactoylglutathione -> GSH + H+ + D-Lactate  (cytosol)

7. NTP:pyruvate O2-phosphotransferase, EC 2.7.1.40
   Phosphoenolpyruvate + NDP -> Pyruvate + NTP  (cytosol)

Subsystem: Pyruvate metabolism